A KEGG organism pathway
Organism: Marinarcus sediminis PCE-1
Derived from the reference map by orthology, which does not show that the pathway is active here.
Only part of this genome's gene assignments is listed here.

[Reactions]
* L-Methionine => S-Adenosyl-L-methionine. Orthophosphate + Diphosphate + S-Adenosyl-L-methionine <=> ATP + L-Methionine + H2O (R00177, EC 2.5.1.6). Catalysed by S-adenosylmethionine synthetase: metK (ACNI3C_01335).

The pathway described above: Biosynthesis of various plant secondary metabolites - Marinarcus sediminis PCE-1
KEGG pathway mseq00999
Class: Metabolism > Biosynthesis of other secondary metabolites
